MapMan bin: RNA processing > pre-mRNA splicing > spliceosome assembly and disassembly > Intron-Lariat Spliceosome (ILS) complex > component STIPL
Species: Lotus japonicus
Database: MapMan bin assignment (PLAZA 5.0)
Identifier: 16.2.7.3.2
Parent bin: RNA processing > pre-mRNA splicing > spliceosome assembly and disassembly > Intron-Lariat Spliceosome (ILS) complex

Genes assigned to this bin (1):
- Lj1g0022689
